AGORA2 Yokenella regensburgei ATCC 43003: Transport, periplasmatic (part 1 of 3)
Organism: Yokenella regensburgei ATCC 43003
473 reactions.

- 1,5-Diaminopentane [extracellular space] ⇌ 1,5-Diaminopentane [periplasm]. 1,5-Diaminopentane diffusion extracellular to periplasm, no gene assigned.
- 1,5-Diaminopentane [cytosol] + H+ [periplasm] + L-lysine [periplasm] ⇌ 1,5-Diaminopentane [periplasm] + H+ [cytosol] + L-lysine [cytosol]. Lysine/Cadaverine antiporter, periplasmatic, no gene assigned.
- H+ [periplasm] + L-lysine [cytosol] → H+ [cytosol] + L-lysine [periplasm]. L-lysine transport out via proton antiport (cytoplasm to extracellular), periplasmatic, no gene assigned.
- L-lysine [extracellular space] ⇌ L-lysine [periplasm]. L-lysine diffusion extracellular to periplasm, no gene assigned.
- meso-2,6-Diaminoheptanedioate [extracellular space] ⇌ meso-2,6-Diaminoheptanedioate [periplasm]. meso-2,6-Diaminoheptanedioate diffusion extracellular to periplasm, no gene assigned.
- meso-2,6-Diaminoheptanedioate [periplasm] + H+ [periplasm] ⇌ meso-2,6-Diaminoheptanedioate [cytosol] + H+ [cytosol]. meso-2,6-Diaminoheptanedioate transport via proton symport, reversible, periplasmatic, no gene assigned.
- 2-Dehydro-3-deoxy-D-gluconate [extracellular space] ⇌ 2-Dehydro-3-deoxy-D-gluconate [periplasm]. 2-Dehydro-3-deoxy-D-gluconate diffusion extracellular to periplasm, no gene assigned.
- 2-Dehydro-3-deoxy-D-gluconate [periplasm] + H+ [periplasm] ⇌ 2-Dehydro-3-deoxy-D-gluconate [cytosol] + H+ [cytosol]. 2-dehydro-3-deoxy-D-gluconate transport via proton symport, reversible, periplasmatic, no gene assigned.
- 2-Demethylmenaquinone 8 [extracellular space] ⇌ 2-Demethylmenaquinone 8 [periplasm]. 2-Demethylmenaquinone 8 diffusion extracellular to periplasm, no gene assigned.
- 2-Demethylmenaquinone 8 [periplasm] + ATP [cytosol] + H2O [cytosol] → 2-Demethylmenaquinone 8 [cytosol] + ADP [cytosol] + H+ [cytosol] + phosphate [cytosol]. 2-Demethylmenaquinone 8 uptake via ABC transporter, periplasmatic, no gene assigned.
- 2-o-methylfucose (rare sugar in rhamnogalacturonan II) [extracellular space] ⇌ 2-o-methylfucose (rare sugar in rhamnogalacturonan II) [periplasm]. 2-o-methylfucose (rare sugar in rhamnogalacturonan II) diffusion extracellular to periplasm, no gene assigned.
- 2-O-methylxylose (rare sugar in rhamnogalacturonan II) [extracellular space] ⇌ 2-O-methylxylose (rare sugar in rhamnogalacturonan II) [periplasm]. 2-O-methylxylose (rare sugar in rhamnogalacturonan II) diffusion extracellular to periplasm, no gene assigned.
- (3,4-dihydroxyphenyl)acetate [extracellular space] ⇌ (3,4-dihydroxyphenyl)acetate [periplasm]. (3,4-dihydroxyphenyl)acetate diffusion extracellular to periplasm, no gene assigned.
- (3,4-dihydroxyphenyl)acetate [periplasm] + H+ [periplasm] ⇌ (3,4-dihydroxyphenyl)acetate [cytosol] + H+ [cytosol]. (3,4-dihydroxyphenyl)acetate transport in via proton symport reversible, periplasmatic, no gene assigned.
- L-dopa [extracellular space] ⇌ L-dopa [periplasm]. L-dopa diffusion extracellular to periplasm, no gene assigned.
- L-dopa [periplasm] + H+ [periplasm] → L-dopa [cytosol] + H+ [cytosol]. L-Dopa transport in via proton symport, periplasmatic, no gene assigned.
- L-dopa [periplasm] + Dopamine [cytosol] ⇌ L-dopa [cytosol] + Dopamine [periplasm]. L-Dopa/Dopamine antiport, periplasmatic, no gene assigned.
- Dopamine [extracellular space] ⇌ Dopamine [periplasm]. Dopamine diffusion extracellular to periplasm, no gene assigned.
- 3-deoxy-d-lyxo-heptulosaric acid (rare sugar in rhamnogalacturonan II) [extracellular space] ⇌ 3-deoxy-d-lyxo-heptulosaric acid (rare sugar in rhamnogalacturonan II) [periplasm]. 3-deoxy-d-lyxo-heptulosaric acid (rare sugar in rhamnogalacturonan II) diffusion extracellular to periplasm, no gene assigned.
- 3-Hydroxyphenylacetate [extracellular space] ⇌ 3-Hydroxyphenylacetate [periplasm]. 3-Hydroxyphenylacetate diffusion extracellular to periplasm, no gene assigned.
- 3-Hydroxyphenylacetate [periplasm] + H+ [periplasm] ⇌ 3-Hydroxyphenylacetate [cytosol] + H+ [cytosol]. 3-Hydroxyphenylacetate transport in via proton symport reversible, periplasmatic, no gene assigned.
- 3-methyl-2-oxopentanoate [extracellular space] ⇌ 3-methyl-2-oxopentanoate [periplasm]. 3-methyl-2-oxopentanoate diffusion extracellular to periplasm, no gene assigned.
- 3-methyl-2-oxopentanoate [periplasm] + H+ [periplasm] ⇌ 3-methyl-2-oxopentanoate [cytosol] + H+ [cytosol]. 3-Methyl-2-oxopentanoate transport via proton symport reversible, periplasmatic, no gene assigned.
- 4-Aminobutanoate [extracellular space] ⇌ 4-Aminobutanoate [periplasm]. 4-Aminobutanoate diffusion extracellular to periplasm, no gene assigned.
- 4-Aminobutanoate [periplasm] + H+ [periplasm] ⇌ 4-Aminobutanoate [cytosol] + H+ [cytosol]. Transport of 4-Aminobutyrate  via Proton Symport, Reversible, periplasmatic, no gene assigned.
- 4-Aminobenzoate [extracellular space] ⇌ 4-Aminobenzoate [periplasm]. 4-Aminobenzoate diffusion extracellular to periplasm, no gene assigned.
- 4-Aminobenzoate [periplasm] + H+ [periplasm] → 4-Aminobenzoate [cytosol] + H+ [cytosol]. 4-aminobenzoic acid transport via proton symport, periplasmatic, no gene assigned.
- (4-hydroxyphenyl)acetaldehyde [extracellular space] ⇌ (4-hydroxyphenyl)acetaldehyde [periplasm]. (4-hydroxyphenyl)acetaldehyde diffusion extracellular to periplasm, no gene assigned.
- (4-hydroxyphenyl)acetaldehyde [periplasm] + H+ [periplasm] ⇌ (4-hydroxyphenyl)acetaldehyde [cytosol] + H+ [cytosol]. (4-hydroxyphenyl)acetaldehyde transport in via proton symport reversible, periplasmatic, no gene assigned.
- 5-Aminosalicylic Acid (Mesalamine) [extracellular space] ⇌ 5-Aminosalicylic Acid (Mesalamine) [periplasm]. 5-aminosalicylic acid (Mesalamine) diffusion extracellular to periplasm, no gene assigned.
- 5-Aminosalicylic Acid (Mesalamine) [periplasm] ⇌ 5-Aminosalicylic Acid (Mesalamine) [cytosol]. 5-aminosalicylic acid permease, periplasmatic, no gene assigned.
- 5-Fluorouracil [extracellular space] ⇌ 5-Fluorouracil [periplasm]. 5-Fluorouracil diffusion extracellular to periplasm, no gene assigned.
- 5-Fluorouracil [periplasm] ⇌ 5-Fluorouracil [cytosol]. 5-Fluorouracil transport via Faciliated Diffusion, periplasmatic, no gene assigned.
- 5-hydroxy-L-tryptophan [extracellular space] ⇌ 5-hydroxy-L-tryptophan [periplasm]. 5-hydroxy-L-tryptophan diffusion extracellular to periplasm, no gene assigned.
- 5-hydroxy-L-tryptophan [periplasm] + H+ [periplasm] → 5-hydroxy-L-tryptophan [cytosol] + H+ [cytosol]. L-Dopa transport in via proton symport, periplasmatic, no gene assigned.
- 7-Aminoclonazepam [extracellular space] ⇌ 7-Aminoclonazepam [periplasm]. 7-Aminoclonazepam diffusion extracellular to periplasm, no gene assigned.
- N-Acetyl-5-Aminosalicylic Acid [cytosol] ⇌ N-Acetyl-5-Aminosalicylic Acid [periplasm]. N-Acetyl-5-Aminosalicylic Acid permease, periplasmatic, no gene assigned.
- N-Acetyl-5-Aminosalicylic Acid [extracellular space] ⇌ N-Acetyl-5-Aminosalicylic Acid [periplasm]. N-Acetyl-5-Aminosalicylic Acid diffusion extracellular to periplasm, no gene assigned.
- Acetaldehyde [extracellular space] ⇌ Acetaldehyde [periplasm]. acetaldehyde diffusion extracellular to periplasm, no gene assigned.
- Acetaldehyde [periplasm] ⇌ Acetaldehyde [cytosol]. Acetaldehyde Reversible Transport, periplasmatic, no gene assigned.
- Aceric acid (3-C-carboxy-5-deoxy-l-xylose) (rare sugar in rhamnogalacturonan II) [extracellular space] ⇌ Aceric acid (3-C-carboxy-5-deoxy-l-xylose) (rare sugar in rhamnogalacturonan II) [periplasm]. Aceric acid (3-C-carboxy-5-deoxy-l-xylose) (rare sugar in rhamnogalacturonan II) diffusion extracellular to periplasm, no gene assigned.
- Dimer GalNAc-GlcA [extracellular space] ⇌ Dimer GalNAc-GlcA [periplasm]. Dimer GalNAc-GlcA diffusion extracellular to periplasm, no gene assigned.
- Dimer GalNAc-IdoA2S [extracellular space] ⇌ Dimer GalNAc-IdoA2S [periplasm]. Dimer GalNAc-IdoA2S diffusion extracellular to periplasm, no gene assigned.
- Dimer GalNAc-IdoA [extracellular space] ⇌ Dimer GalNAc-IdoA [periplasm]. Dimer GalNAc-IdoA diffusion extracellular to periplasm, no gene assigned.
- N-acetyl-D-galactosamine [extracellular space] ⇌ N-acetyl-D-galactosamine [periplasm]. N-acetyl-D-galactosamine diffusion extracellular to periplasm, no gene assigned.
- N-acetyl-D-galactosamine [periplasm] + H+ [periplasm] ⇌ N-acetyl-D-galactosamine [cytosol] + H+ [cytosol]. N-acetylgalactosamine reversible transport via proton symport, periplasmatic, no gene assigned.
- N-acetyl-D-glucosamine [extracellular space] ⇌ N-acetyl-D-glucosamine [periplasm]. N-acetyl-D-glucosamine diffusion extracellular to periplasm, no gene assigned.
- N-acetyl-D-glucosamine [periplasm] + Phosphoenolpyruvate [cytosol] → N-acetyl-D-glucosamine 6-phosphate(2-) [cytosol] + Pyruvate [cytosol]. N-Acetyl-D-glucosamine transport via PEP:Pyr PTS, periplasmatic, no gene assigned.
- N-Acetylisoniazid [cytosol] ⇌ N-Acetylisoniazid [periplasm]. N-Acetylisoniazid permease, periplasmatic, no gene assigned.
- N-Acetylisoniazid [extracellular space] ⇌ N-Acetylisoniazid [periplasm]. N-Acetylisoniazid diffusion extracellular to periplasm, no gene assigned.
- Acetate [extracellular space] ⇌ Acetate [periplasm]. acetate diffusion extracellular to periplasm, no gene assigned.
- Acetate [periplasm] ⇌ Acetate [cytosol]. acetate transporter, periplasmatic, no gene assigned.
- Adenosine [extracellular space] ⇌ Adenosine [periplasm]. Adenosine diffusion extracellular to periplasm, no gene assigned.
- Adenosine [periplasm] + H+ [periplasm] ⇌ Adenosine [cytosol] + H+ [cytosol]. Adenosine Transport Cnt3, periplasmatic, no gene assigned.
- Adenosylcobalamin [extracellular space] ⇌ Adenosylcobalamin [periplasm]. Adenosylcobalamin diffusion extracellular to periplasm, no gene assigned.
- Adenosylcobalamin [periplasm] + ATP [cytosol] + H2O [cytosol] → Adenosylcobalamin [cytosol] + ADP [cytosol] + H+ [cytosol] + phosphate [cytosol]. Adenosylcobalamin transport via ABC system, periplasmatic, no gene assigned.
- 2-Oxoglutarate [extracellular space] ⇌ 2-Oxoglutarate [periplasm]. 2-Oxoglutarate diffusion extracellular to periplasm, no gene assigned.
- 2-Oxoglutarate [periplasm] + H+ [periplasm] ⇌ 2-Oxoglutarate [cytosol] + H+ [cytosol]. 2-oxoglutarate reversible transport via symport, periplasmatic, no gene assigned.
- L-alanyl-L-aspartate [extracellular space] ⇌ L-alanyl-L-aspartate [periplasm]. L-alanyl-L-aspartate diffusion extracellular to periplasm, no gene assigned.
- L-alanyl-L-aspartate [periplasm] + ATP [cytosol] + H2O [cytosol] → ADP [cytosol] + L-alanyl-L-aspartate [cytosol] + H+ [cytosol] + phosphate [cytosol]. L-alanyl-L-aspartate transport via ABC system, periplasmatic, no gene assigned.
- L-alanyl-L-glutamine [extracellular space] ⇌ L-alanyl-L-glutamine [periplasm]. L-alanyl-L-glutamine diffusion extracellular to periplasm, no gene assigned.
- L-alanyl-L-glutamine [periplasm] + ATP [cytosol] + H2O [cytosol] → ADP [cytosol] + L-alanyl-L-glutamine [cytosol] + H+ [cytosol] + phosphate [cytosol]. L-alanyl-L-glutamine transport via ABC system, periplasmatic, no gene assigned.
- L-alanyl-L-glutamate [extracellular space] ⇌ L-alanyl-L-glutamate [periplasm]. L-alanyl-L-glutamate diffusion extracellular to periplasm, no gene assigned.
- L-alanyl-L-glutamate [periplasm] + ATP [cytosol] + H2O [cytosol] → ADP [cytosol] + L-alanyl-L-glutamate [cytosol] + H+ [cytosol] + phosphate [cytosol]. L-alanyl-L-glutamate transport via ABC system, periplasmatic, no gene assigned.
- L-alanylglycine [extracellular space] ⇌ L-alanylglycine [periplasm]. L-alanylglycine diffusion extracellular to periplasm, no gene assigned.
- L-alanylglycine [periplasm] + ATP [cytosol] + H2O [cytosol] → ADP [cytosol] + L-alanylglycine [cytosol] + H+ [cytosol] + phosphate [cytosol]. L-alanylglycine transport via ABC system, periplasmatic, no gene assigned.
- L-alanyl-L-histidine [extracellular space] ⇌ L-alanyl-L-histidine [periplasm]. L-alanyl-L-histidine diffusion extracellular to periplasm, no gene assigned.
- L-alanyl-L-histidine [periplasm] + ATP [cytosol] + H2O [cytosol] → ADP [cytosol] + L-alanyl-L-histidine [cytosol] + H+ [cytosol] + phosphate [cytosol]. L-alanyl-L-histidine transport via ABC system, periplasmatic, no gene assigned.
- L-alanyl-L-leucine [extracellular space] ⇌ L-alanyl-L-leucine [periplasm]. L-alanyl-L-leucine diffusion extracellular to periplasm, no gene assigned.
- L-alanyl-L-leucine [periplasm] + ATP [cytosol] + H2O [cytosol] → ADP [cytosol] + L-alanyl-L-leucine [cytosol] + H+ [cytosol] + phosphate [cytosol]. L-alanyl-L-leucine transport via ABC system, periplasmatic, no gene assigned.
- L-alanyl-L-threonine [extracellular space] ⇌ L-alanyl-L-threonine [periplasm]. L-alanyl-L-threonine diffusion extracellular to periplasm, no gene assigned.
- L-alanyl-L-threonine [periplasm] + ATP [cytosol] + H2O [cytosol] → ADP [cytosol] + L-alanyl-L-threonine [cytosol] + H+ [cytosol] + phosphate [cytosol]. L-alanyl-L-threonine transport via ABC system, periplasmatic, no gene assigned.
- D-alanine [extracellular space] ⇌ D-alanine [periplasm]. D-alanine diffusion extracellular to periplasm, no gene assigned.
- D-alanine [periplasm] + H+ [periplasm] ⇌ D-alanine [cytosol] + H+ [cytosol]. D-Alanine Transport via Proton Symport, periplasmatic, no gene assigned.
- L-alanine [extracellular space] ⇌ L-alanine [periplasm]. L-alanine diffusion extracellular to periplasm, no gene assigned.
- L-alanine [periplasm] ⇌ L-alanine [cytosol]. Transport of Alanine via Pat4, periplasmatic, no gene assigned.
- L-alanine [periplasm] + H+ [periplasm] → L-alanine [cytosol] + H+ [cytosol]. L-alanine transport in via proton symport, periplasmatic, no gene assigned.
- 7-Amino Nitrozepam [extracellular space] ⇌ 7-Amino Nitrozepam [periplasm]. 7-Amino Nitrozepam diffusion extracellular to periplasm, no gene assigned.
- D-Apiose (rare sugar in rhamnogalacturonan II) [extracellular space] ⇌ D-Apiose (rare sugar in rhamnogalacturonan II) [periplasm]. D-Apiose (rare sugar in rhamnogalacturonan II) diffusion extracellular to periplasm, no gene assigned.
- D-Arabinose [extracellular space] ⇌ D-Arabinose [periplasm]. D-Arabinose diffusion extracellular to periplasm, no gene assigned.
- D-Arabinose [periplasm] + ATP [cytosol] + H2O [cytosol] → ADP [cytosol] + D-Arabinose [cytosol] + H+ [cytosol] + phosphate [cytosol]. L-arabinose transport via ABC system, periplasmatic, no gene assigned.
- L-arabinose [extracellular space] ⇌ L-arabinose [periplasm]. L-arabinose diffusion extracellular to periplasm, no gene assigned.
- L-arabinose [periplasm] + ATP [cytosol] + H2O [cytosol] → ADP [cytosol] + L-arabinose [cytosol] + H+ [cytosol] + phosphate [cytosol]. L-arabinose transport via ABC system, periplasmatic (EC 3.6.3.17), no gene assigned.
- L-arabinose [periplasm] + H+ [periplasm] ⇌ L-arabinose [cytosol] + H+ [cytosol]. L-arabinose transport via proton symport, periplasmatic, no gene assigned.
- Arbutin [extracellular space] ⇌ Arbutin [periplasm]. Arbutin diffusion extracellular to periplasm, no gene assigned.
- Arbutin [periplasm] + Phosphoenolpyruvate [cytosol] → Arbutin 6-phosphate [cytosol] + Pyruvate [cytosol]. arbutin transport via PEP:Pyr PTS, periplasmatic, no gene assigned.
- L-arginine [extracellular space] ⇌ L-arginine [periplasm]. L-arginine diffusion extracellular to periplasm, no gene assigned.
- L-arginine [periplasm] + Ornithine [cytosol] ⇌ L-arginine [cytosol] + Ornithine [periplasm]. Y+Lat2 Utilized Transport, periplasmatic, no gene assigned.
- ATP [cytosol] + H2O [cytosol] + Ornithine [periplasm] → ADP [cytosol] + H+ [cytosol] + Ornithine [cytosol] + phosphate [cytosol]. ornithine transport via ABC system, periplasmatic (EC 3.6.3.21), no gene assigned.
- Ornithine [cytosol] + Putrescine [periplasm] ⇌ Ornithine [periplasm] + Putrescine [cytosol]. putrescine/ornithine antiporter, periplasmatic, no gene assigned.
- Ornithine [extracellular space] ⇌ Ornithine [periplasm]. Ornithine diffusion extracellular to periplasm, no gene assigned.
- arsenite [extracellular space] ⇌ arsenite [periplasm]. arsenite diffusion extracellular to periplasm, no gene assigned.
- arsenite [periplasm] ⇌ arsenite [cytosol]. arsenite transport via diffusion, periplasmatic, no gene assigned.
- arsenate [extracellular space] ⇌ arsenate [periplasm]. arsenate diffusion extracellular to periplasm, no gene assigned.
- arsenate [periplasm] ⇌ arsenate [cytosol]. Arsenate transport via permease, periplasmatic, no gene assigned.
- L-aspartate [extracellular space] ⇌ L-aspartate [periplasm]. L-aspartate diffusion extracellular to periplasm, no gene assigned.
- L-aspartate [periplasm] + ATP [cytosol] + H2O [cytosol] → ADP [cytosol] + L-aspartate [cytosol] + H+ [cytosol] + phosphate [cytosol]. L-aspartate transport via ABC system, periplasmatic (EC 3.6.3.21), no gene assigned.
- L-aspartate [periplasm] + 2 H+ [periplasm] ⇌ L-aspartate [cytosol] + 2 H+ [cytosol]. Aspartate transport via proton symport (2 H), periplasmatic, no gene assigned.
- L-aspartate [periplasm] + 3 H+ [periplasm] → L-aspartate [cytosol] + 3 H+ [cytosol]. L-asparate transport via proton symport (3 H), periplasmatic, no gene assigned.
- butanesulfonate [extracellular space] ⇌ butanesulfonate [periplasm]. butanesulfonate diffusion extracellular to periplasm, no gene assigned.
- ATP [cytosol] + butanesulfonate [periplasm] + H2O [cytosol] → ADP [cytosol] + butanesulfonate [cytosol] + H+ [cytosol] + phosphate [cytosol]. butanesulfonate transport via ABC system, periplasmatic, no gene assigned.
- Butyrate [extracellular space] ⇌ Butyrate [periplasm]. butyrate diffusion extracellular to periplasm, no gene assigned.
- Butyrate [periplasm] + H+ [periplasm] → Butyrate [cytosol] + H+ [cytosol]. Butyrate transport via proton symport, periplasmatic, no gene assigned.
- calcium(2+) [extracellular space] ⇌ calcium(2+) [periplasm]. calcium(2+) diffusion extracellular to periplasm (EC 3.6.3.8), no gene assigned.
- calcium(2+) [periplasm] + H+ [cytosol] → calcium(2+) [cytosol] + H+ [periplasm]. Calcium transport via proton antiport, irreversible, periplasmatic, no gene assigned.
- Cob(I)alamin [extracellular space] ⇌ Cob(I)alamin [periplasm]. Cob(I)alamin diffusion extracellular to periplasm, no gene assigned.
- ATP [cytosol] + Cob(I)alamin [periplasm] + H2O [cytosol] → ADP [cytosol] + Cob(I)alamin [cytosol] + H+ [cytosol] + phosphate [cytosol]. Cob(1)alamin transport via ABC system, periplasmatic (EC 3.6.3.33), no gene assigned.
- Cob(II)alamin [extracellular space] ⇌ Cob(II)alamin [periplasm]. Cob(II)alamin diffusion extracellular to periplasm, no gene assigned.
- ATP [cytosol] + Cob(II)alamin [periplasm] + H2O [cytosol] → ADP [cytosol] + Cob(II)alamin [cytosol] + H+ [cytosol] + phosphate [cytosol]. Cob(II)alamin transport via ABC system, periplasmatic, no gene assigned.
- ATP [cytosol] + Cadmium [cytosol] + H2O [cytosol] → ADP [cytosol] + Cadmium [periplasm] + H+ [cytosol] + phosphate [cytosol]. cadmium transport out via ABC system, periplasmatic, no gene assigned.
- Cadmium [extracellular space] ⇌ Cadmium [periplasm]. Cadmium diffusion extracellular to periplasm, no gene assigned.
- cellobiose [extracellular space] ⇌ cellobiose [periplasm]. cellobiose diffusion extracellular to periplasm, no gene assigned.
- cellobiose [periplasm] + Phosphoenolpyruvate [cytosol] → 6-Phospho-beta-D-glucosyl-(1,4)-D-glucose [cytosol] + Pyruvate [cytosol]. cellobiose transport via PEPPyr PTS, periplasmatic, no gene assigned.
- Cellulose, chain length 500 glc_D assumed, DOI: 10.1002/anie.200460587 [extracellular space] ⇌ Cellulose, chain length 500 glc_D assumed, DOI: 10.1002/anie.200460587 [periplasm]. Cellulose, chain length 500 glc_D assumed, DOI: 10.1002/anie.200460587 diffusion extracellular to periplasm, no gene assigned.
- L-cysteinylglycine [extracellular space] ⇌ L-cysteinylglycine [periplasm]. L-cysteinylglycine diffusion extracellular to periplasm, no gene assigned.
- ATP [cytosol] + L-cysteinylglycine [periplasm] + H2O [cytosol] → ADP [cytosol] + L-cysteinylglycine [cytosol] + H+ [cytosol] + phosphate [cytosol]. L-cysteinylglycine transport via ABC system, periplasmatic, no gene assigned.
- Chloramphenicol [extracellular space] ⇌ Chloramphenicol [periplasm]. Chloramphenicol diffusion extracellular to periplasm, no gene assigned.
- Citrate [extracellular space] ⇌ Citrate [periplasm]. Citrate diffusion extracellular to periplasm, no gene assigned.
- Citrate [periplasm] + Succinate [cytosol] ⇌ Citrate [cytosol] + Succinate [periplasm]. Citrate transport via succinate antiport, periplasmatic, no gene assigned.
- 2 H+ [periplasm] + Succinate [periplasm] → 2 H+ [cytosol] + Succinate [cytosol]. succinate transport via proton symport (2 H), periplasmatic, no gene assigned.
- Succinate [cytosol] ⇌ Succinate [periplasm]. Succinate transport via diffusion, periplasmatic, no gene assigned.
- 3 H+ [periplasm] + Succinate [periplasm] → 3 H+ [cytosol] + Succinate [cytosol]. Succintate transport via proton symport (3 H), periplasmatic, no gene assigned.
- Succinate [extracellular space] ⇌ Succinate [periplasm]. Succinate diffusion extracellular to periplasm, no gene assigned.
- ATP [cytosol] + 2 Citrate [periplasm] + Fe3+ [periplasm] + H2O [cytosol] → ADP [cytosol] + 2 Citrate [cytosol] + Fe3+ [cytosol] + H+ [cytosol] + phosphate [cytosol]. iron (III) dicitrate transport via ABC system, periplasmatic, no gene assigned.
- Chloride [extracellular space] ⇌ Chloride [periplasm]. Chloride diffusion extracellular to periplasm, no gene assigned.
- Chloride [periplasm] ⇌ Chloride [cytosol]. Major Facilitator(MFS) TCDB:2.A.1.14.6, periplasmatic, no gene assigned.
- CO2 [extracellular space] ⇌ CO2 [periplasm]. carbon dioxide diffusion extracellular to periplasm, no gene assigned.
- CO2 [periplasm] ⇌ CO2 [cytosol]. CO2 Transporter via Diffusion, periplasmatic, no gene assigned.
- Co2+ [extracellular space] ⇌ Co2+ [periplasm]. Co2+ diffusion extracellular to periplasm, no gene assigned.
- Co2+ [cytosol] ⇌ Co2+ [periplasm]. cobalt transport in/out via permease (no H+), periplasmatic, no gene assigned.
- L-Carnitine [extracellular space] ⇌ L-Carnitine [periplasm]. L-Carnitine diffusion extracellular to periplasm, no gene assigned.
- L-Carnitine [periplasm] + gamma-butyrobetaine [cytosol] ⇌ L-Carnitine [cytosol] + gamma-butyrobetaine [periplasm]. Carnitine/butyrobetaine antiporter, periplasmatic, no gene assigned.
- gamma-butyrobetaine [extracellular space] ⇌ gamma-butyrobetaine [periplasm]. gamma-butyrobetaine diffusion extracellular to periplasm, no gene assigned.
- Not degradable product CSABCPASE_A/B, Gal4S-Gal-Xyl-L-Ser-protein [extracellular space] ⇌ Not degradable product CSABCPASE_A/B, Gal4S-Gal-Xyl-L-Ser-protein [periplasm]. Not degradable product CSABCPASE_A/B, Gal4S-Gal-Xyl-L-Ser-protein diffusion extracellular to periplasm, no gene assigned.
- Dimer GalNAc4S-GlcA [extracellular space] ⇌ Dimer GalNAc4S-GlcA [periplasm]. Dimer GalNAc4S-GlcA diffusion extracellular to periplasm, no gene assigned.
- chondroitin sulfate A (GalNAc4S-GlcA) proteoglycan [extracellular space] ⇌ chondroitin sulfate A (GalNAc4S-GlcA) proteoglycan [periplasm]. chondroitin sulfate A (GalNAc4S-GlcA) proteoglycan diffusion extracellular to periplasm, no gene assigned.
- Dimer GalNAc4S-IdoA2S [extracellular space] ⇌ Dimer GalNAc4S-IdoA2S [periplasm]. Dimer GalNAc4S-IdoA2S diffusion extracellular to periplasm, no gene assigned.
- chondroitin sulfate B / dermatan sulfate (IdoA2S-GalNAc4S) proteoglycan [extracellular space] ⇌ chondroitin sulfate B / dermatan sulfate (IdoA2S-GalNAc4S) proteoglycan [periplasm]. chondroitin sulfate B / dermatan sulfate (IdoA2S-GalNAc4S) proteoglycan diffusion extracellular to periplasm, no gene assigned.
- Dimer GalNAc6S-GlcA [extracellular space] ⇌ Dimer GalNAc6S-GlcA [periplasm]. Dimer GalNAc6S-GlcA diffusion extracellular to periplasm, no gene assigned.
- Not degradable product CSABCPASE_C, Gal6S-Gal-Xyl-L-Ser-protein [extracellular space] ⇌ Not degradable product CSABCPASE_C, Gal6S-Gal-Xyl-L-Ser-protein [periplasm]. Not degradable product CSABCPASE_C, Gal6S-Gal-Xyl-L-Ser-protein diffusion extracellular to periplasm, no gene assigned.
- chondroitin sulfate C (GalNAc6S-GlcA) proteoglycan [extracellular space] ⇌ chondroitin sulfate C (GalNAc6S-GlcA) proteoglycan [periplasm]. chondroitin sulfate C (GalNAc6S-GlcA) proteoglycan diffusion extracellular to periplasm, no gene assigned.
- crotonobetaine [extracellular space] ⇌ crotonobetaine [periplasm]. crotonobetaine diffusion extracellular to periplasm, no gene assigned.
- crotonobetaine [cytosol] → crotonobetaine [periplasm]. Crotonobetaine transport, periplasmatic, no gene assigned.
- Cu2+ [extracellular space] ⇌ Cu2+ [periplasm]. Cu2+ diffusion extracellular to periplasm, no gene assigned.
- ATP [cytosol] + Cu2+ [periplasm] + H2O [cytosol] → ADP [cytosol] + Cu2+ [cytosol] + H+ [cytosol] + phosphate [cytosol]. Copper transport via ABC system, periplasmatic, no gene assigned.
- ATP [cytosol] + Cu2+ [cytosol] + H2O [cytosol] → ADP [cytosol] + Cu2+ [periplasm] + H+ [cytosol] + phosphate [cytosol]. Copper export via ATPase, periplasmatic, no gene assigned.
- Cyanate [extracellular space] ⇌ Cyanate [periplasm]. Cyanate diffusion extracellular to periplasm, no gene assigned.
- Cyanate [periplasm] + H+ [periplasm] → Cyanate [cytosol] + H+ [cytosol]. Cyanate transport via proton symport, periplasmatic, no gene assigned.
- Cytidine [extracellular space] ⇌ Cytidine [periplasm]. Cytidine diffusion extracellular to periplasm, no gene assigned.
- Cytidine [periplasm] + H+ [periplasm] ⇌ Cytidine [cytosol] + H+ [cytosol]. Cytidine Transport in via Proton Symport, Reversible, periplasmatic, no gene assigned.